Asparagine biosynthesis in Halorientalis IM1011

Genome GCF_001989615.1 (Euryarchaeota); 1 of 2 orthologous groups present.

- AsnB, Asparagine synthetase B (glutamine-hydrolyzing) (COG0367; EC 6.3.5.4): BV210_RS02125 (WP_077205048.1, 371 aa), BV210_RS17820 (WP_077208133.1, 575 aa), BV210_RS17835 (WP_077208136.1, 562 aa), BV210_RS17955 (WP_077208155.1, 630 aa), BV210_RS17970 (WP_077208158.1, 586 aa)
  L-aspartate + L-glutamine + ATP + H2O = L-asparagine + L-glutamate + AMP + diphosphate + H(+)
Not found in this genome: AsnA (COG2502)
